Dimethylallyl diphosphate biosynthesis in Helicobacter fennelliae MRY12-0050

Class: Isoprenoid biosynthesis. Proteins placed by automatic annotation (unreviewed entries).

Sub-pathway: dimethylallyl diphosphate from (2E)-4-hydroxy-3-methylbutenyl diphosphate
Step 1 of 1: 4-hydroxy-3-methylbut-2-enyl diphosphate reductase (EC 1.17.7.4). Genes: ispH (HFN_0344, T1DW09)
  isopentenyl diphosphate + 2 oxidized [2Fe-2S]-[ferredoxin] + H2O = (2E)-4-hydroxy-3-methylbut-2-enyl diphosphate + 2 reduced [2Fe-2S]-[ferredoxin] + 2 H(+) [RHEA:24488]
  dimethylallyl diphosphate + 2 oxidized [2Fe-2S]-[ferredoxin] + H2O = (2E)-4-hydroxy-3-methylbut-2-enyl diphosphate + 2 reduced [2Fe-2S]-[ferredoxin] + 2 H(+) [RHEA:24825]
